Galactose metabolism in Phocaeicola plebeius

Class: Carbohydrate metabolism. Proteins placed by automatic annotation (unreviewed entries).

Member: UDP-glucose 4-epimerase (EC 5.1.3.2). Genes: galE (DXD04_14015, A0A3E4MS70)
  UDP-alpha-D-glucose = UDP-alpha-D-galactose [RHEA:22168]
